XMP biosynthesis via salvage pathway in Fictibacillus enclensis

Class: Purine metabolism. Proteins placed by automatic annotation (unreviewed entries).

Sub-pathway: XMP from xanthine
Step 1 of 1: xanthine phosphoribosyltransferase (EC 2.4.2.22). Genes: xpt (AS030_12250, A0A0V8J8L0)
  XMP + diphosphate = xanthine + 5-phospho-alpha-D-ribose 1-diphosphate [RHEA:10800]
